Organism: Alteromonas macleodii ATCC 27126, genome GCF_000172635.2 (Gammaproteobacteria); 5 of 5 orthologous groups of one pathway present.

- GcvP1, Glycine cleavage system protein P (pyridoxal-binding), N-terminal domain (COG0403; EC 1.4.4.2): MASE_RS13790 (WP_014950359.1, 969 aa)
  N(6)-[(R)-lipoyl]-L-lysyl-[glycine-cleavage complex H protein] + glycine + H(+) = N(6)-[(R)-S(8)-aminomethyldihydrolipoyl]-L-lysyl-[glycine-cleavage complex H protein] + CO2
- GcvP2, Glycine cleavage system protein P (pyridoxal-binding), C-terminal domain (COG1003; EC 1.4.4.2): MASE_RS13790 (WP_014950359.1, 969 aa)
  N(6)-[(R)-lipoyl]-L-lysyl-[glycine-cleavage complex H protein] + glycine + H(+) = N(6)-[(R)-S(8)-aminomethyldihydrolipoyl]-L-lysyl-[glycine-cleavage complex H protein] + CO2
- GcvT, Glycine cleavage system protein T (aminomethyltransferase) (COG0404; EC 2.1.2.10): MASE_RS13800 (WP_014950361.1, 359 aa)
  N(6)-[(R)-S(8)-aminomethyldihydrolipoyl]-L-lysyl-[protein] + (6S)-5,6,7,8-tetrahydrofolate = N(6)-[(R)-dihydrolipoyl]-L-lysyl-[protein] + (6R)-5,10-methylene-5,6,7,8-tetrahydrofolate + NH4(+)
- GcvH, Glycine cleavage system protein H (lipoate-binding) (COG0509): MASE_RS13795 (WP_014950360.1, 129 aa)
- Lpd, Dihydrolipoyl dehydrogenase (COG1249; EC 1.8.1.4): MASE_RS08265 (WP_014949281.1, 717 aa), MASE_RS13970 (WP_014950394.1, 473 aa), MASE_RS15765 (WP_014950712.1, 473 aa), MASE_RS17055 (WP_014950948.1, 449 aa)
  N(6)-[(R)-dihydrolipoyl]-L-lysyl-[protein] + NAD(+) = N(6)-[(R)-lipoyl]-L-lysyl-[protein] + NADH + H(+)

Pathway or system: Glycine cleavage.
